Coenzyme A biosynthesis in Cohnella abietis

Class: Cofactor biosynthesis. Proteins placed by automatic annotation (unreviewed entries).

Sub-pathway: CoA from (R)-pantothenate
Step 1 of 5: pantothenate kinase (EC 2.7.1.33). Genes: coaX (KCTCHS21_00790, A0A3T1CXX4)
  (R)-pantothenate + ATP = (R)-4'-phosphopantothenate + ADP + H(+) [RHEA:16373]
Step 3 of 5: phosphopantothenoylcysteine decarboxylase (EC 4.1.1.36); phosphopantothenate--cysteine ligase (CTP) (EC 6.3.2.5). Genes: dfp (KCTCHS21_39300, A0A3T1D8V9)
  N-[(R)-4-phosphopantothenoyl]-L-cysteine + H(+) = (R)-4'-phosphopantetheine + CO2 [RHEA:16793]
  (R)-4'-phosphopantothenate + L-cysteine + CTP = N-[(R)-4-phosphopantothenoyl]-L-cysteine + CMP + diphosphate + H(+) [RHEA:19397]
Step 4 of 5: pantetheine-phosphate adenylyltransferase (EC 2.7.7.3). Genes: coaD_1 (KCTCHS21_13040, A0A3T1D1M0), coaD_2 (KCTCHS21_38890, A0A3T1D8T2)
  (R)-4'-phosphopantetheine + ATP + H(+) = 3'-dephospho-CoA + diphosphate [RHEA:19801]
Step 5 of 5: dephospho-CoA kinase (EC 2.7.1.24). Genes: coaE (KCTCHS21_43190, A0A3T1DA01)
  3'-dephospho-CoA + ATP = ADP + CoA + H(+) [RHEA:18245]
